Gut microbiome atlas model msp_0439: Streptomycin biosynthesis
Organism: unclassified Alistipes (metagenomic species pangenome msp_0439)
6 reactions.
The model file names no subsystems; reactions are grouped by the subsystem or pathway that their identifiers have in BiGG, VMH, KEGG or MetaCyc, so a group may be only a fragment of its pathway.

1. ATP:D-glucose 6-phosphotransferase (rxn00216), EC 2.7.1.1, 2.7.1.2
   ATP + D-Glucose => ADP + D-glucose-6-phosphate  (cytosol)

2. myo-Inositol:NAD+ 2-oxidoreductase (rxn00879), EC 1.1.1.18
   NADH + H+ + 2-Inosose => NAD + L-Inositol  (cytosol)

3. 1D-myo-Inositol 3-phosphate phosphahydrolase (rxn00883), EC 3.1.3.25
   H2O + Inositol 3-phosphate => Phosphate + H+ + L-Inositol  (cytosol)

4. dTTP:alpha-D-glucose-1-phosphate thymidylyltransferase (rxn01675), EC 2.7.7.24, 2.7.7.33
   Glucose-1-phosphate + TTP <=> PPi + dTDPglucose  (cytosol)

5. dTDPglucose 4,6-hydro-lyase (rxn01997), EC 4.2.1.46
   dTDPglucose => H2O + dTDP-4-oxo-6-deoxy-D-glucose  (cytosol)

6. dTDP-4-dehydro-6-deoxy-D-glucose 3,5-epimerase (rxn02000), EC 5.1.3.13
   dTDP-4-oxo-6-deoxy-D-glucose <=> dTDP-4-oxo-L-rhamnose  (cytosol)